One subsystem of EMBL GEMs Leifsonia rubra CMS 76R, a genome-scale metabolic model of Leifsonia rubra CMS 76R: 3 reactions and 1 gene.
The model file names no subsystems; reactions are grouped by the subsystem or pathway that their identifiers have in BiGG, VMH, KEGG or MetaCyc, so a group may be only a fragment of its pathway.

reaction | equation | compartment | EC | gene rule | PMID
FmnRD dependent monooxygenase  methanesulfonate | Methanesulfonate + O2 + Flavin mononucleotide reduced -> Formaldehyde + FMN + H+ + H2O + Sulfite | cytosol | - | WP_051377309.1 | -
FMN dependent monooxygenase  hexanesulfonate | O2 + Flavin mononucleotide reduced + Hexanesulfonate -> FMN + H+ + H2O + Sulfite + Hexanal | cytosol | - | WP_051377309.1 | -
FMN dependent monooxygenase  taurine | O2 + Taurine + Flavin mononucleotide reduced -> FMN + H+ + H2O + Sulfite + Aminoacetaldehyde | cytosol | - | WP_051377309.1 | -

Subsystem: Phosphate and sulfur